Propanoate metabolism in Homo sapiens
Subsystem of HepG2 (ecModels, cell_lines), a genome-scale metabolic model of Homo sapiens. It holds 13 reactions and 32 genes.

1. HMR_0153, EC 6.2.1.17, 6.2.1.1, 3.1.2.2
   AMP + PPi + propanoyl-CoA ⇌ ATP + CoA + propanoate  (cytosol)
   Genes: ACSS3 or ACSS2 or ACSS1

2. HMR_4459, EC 6.2.1.1, 6.2.1.17
   ATP + propanoate ⇌ PPi + propinol adenylate  (cytosol)
   Genes: ACSS3 or ACSS2 or ACSS1

3. HMR_4331, EC 6.2.1.17, 6.2.1.1
   AMP + propanoyl-CoA ⇌ CoA + propinol adenylate  (cytosol)
   Genes: ACSS3 or ACSS2 or ACSS1

4. HMR_3212, EC 1.3.99.3
   FAD + propanoyl-CoA ⇌ acrylyl-CoA + FADH2  (mitochondria)
   Genes: ACAD10 or ACADM or ACADS or ACAD8 or ACAD9 or ACADSB or ACAD11

5. HMR_3797, EC 6.2.1.17
   AMP + PPi + propanoyl-CoA ⇌ ATP + CoA + propanoate  (mitochondria)
   Genes: ACSS3 or ACSS2 or ACSS1

6. HMR_4460, EC 6.2.1.1, 6.2.1.17
   ATP + propanoate ⇌ PPi + propinol adenylate  (mitochondria)
   Genes: ACSS3 or ACSS2 or ACSS1

7. HMR_4105, EC 4.1.1.9
   malonyl-CoA → acetyl-CoA + CO2  (cytosol)
   Genes: MLYCD

8. HMR_4106, EC 4.1.1.9
   malonyl-CoA → acetyl-CoA + CO2  (mitochondria)
   Genes: MLYCD

9. HMR_4107, EC 4.1.1.9
   malonyl-CoA → acetyl-CoA + CO2  (peroxisome)
   Genes: MLYCD

10. HMR_4741, EC 3.1.2.4
   3-hydroxypropionyl-CoA + H2O → CoA + hydracrylate  (mitochondria)
   Genes: HIBCH

11. HMR_4497, EC 1.1.1.59
   hydracrylate + NAD+ → 3-oxopropanoate + H+ + NADH  (mitochondria)
   Genes: DHCR24

12. HMR_4282, EC 1.2.1.18, 1.2.1.27
   3-oxopropanoate + CoA + NAD+ → acetyl-CoA + CO2 + H+ + NADH  (mitochondria)
   Genes: ALDH6A1

13. HMR 9804 (HMR_9804), EC 1.1.1.-
   3-hydroxypropionyl-CoA + NADP+ ⇌ H+ + NADPH + 3-oxopropionyl-CoA  (mitochondria)
   Genes: HSD3B7 or DHRS2 or RDH10 or CBR4 or CTBP1 or RDH13 or BDH2 or HSD11B1L or HSD11B2 or WWOX or AKR1C1 or ADH5 or AKR1B10 or HSD17B11 or AKR1C4 or HSD17B8 or AKR1B15 or RDH14